Protein biosynthesis > organelle machinery > mitochondrial ribosome > large ribosomal subunit proteome > component mtRPL29
Triticum aestivum, MapMan bin assignment (PLAZA 5.0)

Identifier: 17.7.1.1.26
Parent bin: Protein biosynthesis > organelle machinery > mitochondrial ribosome > large ribosomal subunit proteome

Genes assigned to this bin (4):
- LOC123152236 (39S ribosomal protein L47, mitochondrial)
- LOC123088245 (39S ribosomal protein L47, mitochondrial)
- LOC123068710 (39S ribosomal protein L47, mitochondrial)
- LOC123168165 (39S ribosomal protein L47, mitochondrial)
